Organism: Pyruvatibacter mobilis CGMCC 1.15125, genome GCF_012848855.1 (Alphaproteobacteria); 6 of 9 orthologous groups of one pathway present.

- FolE, GTP cyclohydrolase I (COG0302; EC 3.5.4.16): HG718_RS04615 (WP_027842018.1, 210 aa)
- FolB, Dihydroneopterin aldolase (COG1539; EC 4.1.2.25): HG718_RS02820 (WP_244617818.1, 158 aa)
- FolK, 7,8-dihydro-6-hydroxymethylpterin-pyrophosphokinase (COG0801; EC 2.7.6.3): HG718_RS05665 (WP_160587694.1, 188 aa)
- FolP, Dihydropteroate synthase (COG0294; EC 2.5.1.15): HG718_RS02075 (WP_160588741.1, 267 aa)
- FolC, Folylpolyglutamate synthase/Dihydrofolate synthase (COG0285; EC 6.3.2.12;EC 6.3.2.17): HG718_RS12020 (WP_160586922.1, 439 aa)
- FolA, Dihydrofolate reductase (COG0262; EC 1.5.1.3): HG718_RS03385 (WP_160588633.1, 170 aa), HG718_RS13215 (WP_160587090.1, 177 aa)
Not found in this genome: FolE2 (COG1469), NIF3 (COG0327), PhoA (COG1785)

Pathway or system: Folate biosynthesis.
